Protoporphyrin-IX biosynthesis in Pararhodobacter aggregans

Class: Porphyrin-containing compound metabolism. Proteins placed by automatic annotation (unreviewed entries).

Sub-pathway: 5-aminolevulinate from glycine
Step 1 of 1: 5-aminolevulinate synthase (EC 2.3.1.37). Genes: hemA (DDE23_06005, A0A2T7UV04)
  succinyl-CoA + glycine + H(+) = 5-aminolevulinate + CO2 + CoA [RHEA:12921]

Sub-pathway: coproporphyrinogen-III from 5-aminolevulinate
Step 1 of 4: porphobilinogen synthase (EC 4.2.1.24). Genes: DDE23_04585 (A0A2T7UU91)
  2 5-aminolevulinate = porphobilinogen + 2 H2O + H(+) [RHEA:24064]
Step 2 of 4: hydroxymethylbilane synthase (EC 2.5.1.61). Genes: hemC (DDE23_02935, A0A2T7UX59)
  4 porphobilinogen + H2O = hydroxymethylbilane + 4 NH4(+) [RHEA:13185]
Step 4 of 4: uroporphyrinogen decarboxylase (EC 4.1.1.37). Genes: hemE (DDE23_12725, A0A2T7UR83)
  uroporphyrinogen III + 4 H(+) = coproporphyrinogen III + 4 CO2 [RHEA:19865]

Sub-pathway: protoporphyrinogen-IX from coproporphyrinogen-III (AdoMet route)
Step 1 of 1: coproporphyrinogen dehydrogenase (EC 1.3.98.3). Genes: hemN (DDE23_17200, A0A2T7UNZ8)
  coproporphyrinogen III + 2 S-adenosyl-L-methionine = protoporphyrinogen IX + 2 5'-deoxyadenosine + 2 L-methionine + 2 CO2 [RHEA:15425]

Sub-pathway: protoporphyrin-IX from protoporphyrinogen-IX
Step 1 of 1. Genes: DDE23_13185 (A0A2T7URA8)
  protoporphyrinogen IX + 3 A = protoporphyrin IX + 3 AH2 [RHEA:62000]
